# Protein homeostasis > ubiquitin-proteasome system > ubiquitin-fold protein conjugation > SUMO conjugation (sumoylation) > SUMO activating E1 heterodimer

Organism: Eucalyptus grandis
Source: MapMan bin assignment (PLAZA 5.0)

Protein homeostasis > ubiquitin-proteasome system > ubiquitin-fold protein conjugation > SUMO conjugation (sumoylation) > SUMO activating E1 heterodimer > small component SAE1 (1):
- LOC104426142 (SUMO-activating enzyme subunit 1A)

Protein homeostasis > ubiquitin-proteasome system > ubiquitin-fold protein conjugation > SUMO conjugation (sumoylation) > SUMO activating E1 heterodimer > large component SAE2 (1):
LOC104453355

Identifier: 19.2.2.2.2
Parent bin: Protein homeostasis > ubiquitin-proteasome system > ubiquitin-fold protein conjugation > SUMO conjugation (sumoylation)
Child terms with annotated genes: Protein homeostasis > ubiquitin-proteasome system > ubiquitin-fold protein conjugation > SUMO conjugation (sumoylation) > SUMO activating E1 heterodimer > small component SAE1 (1); Protein homeostasis > ubiquitin-proteasome system > ubiquitin-fold protein conjugation > SUMO conjugation (sumoylation) > SUMO activating E1 heterodimer > large component SAE2 (1)
